Organism: Actinacidiphila oryziradicis. Proteins placed by automatic annotation (unreviewed entries).

Other members. Genes: pafA (FCI23_05925, A0A4U0SQG4)

Pathway: protein pupylation (protein modification) in Actinacidiphila oryziradicis.
